gene21091-v1.0-hybrid targets (part 2 of 2)
Fragaria vesca, PlantRegMap

Method: promoter scan with the factor's binding motif, no further support

Genes with the motif in their promoter, continued:
gene33849-v1.0-hybrid, gene13576-v1.0-hybrid, gene11310-v1.0-hybrid, gene21485-v1.0-hybrid, gene14436-v1.0-hybrid, gene21138-v1.0-hybrid, gene09633-v1.0-hybrid, gene10380-v1.0-hybrid, gene10283-v1.0-hybrid, gene27402-v1.0-hybrid, gene25399-v1.0-hybrid, gene07047-v1.0-hybrid, gene15225-v1.0-hybrid, gene11660-v1.0-hybrid, gene22874-v1.0-hybrid, gene27952-v1.0-hybrid, gene12224-v1.0-hybrid, gene30894-v1.0-hybrid, gene26020-v1.0-hybrid, gene07871-v1.0-hybrid, gene08379-v1.0-hybrid, gene03267-v1.0-hybrid, gene30193-v1.0-hybrid, gene23760-v1.0-hybrid, gene24851-v1.0-hybrid,
gene30089-v1.0-hybrid, gene11873-v1.0-hybrid, gene23604-v1.0-hybrid, gene25341-v1.0-hybrid, gene10690-v1.0-hybrid, gene32492-v1.0-hybrid, gene31941-v1.0-hybrid, gene13849-v1.0-hybrid, gene12050-v1.0-hybrid, gene06892-v1.0-hybrid, gene24135-v1.0-hybrid, gene16694-v1.0-hybrid, gene28073-v1.0-hybrid, gene32528-v1.0-hybrid, gene29666-v1.0-hybrid, gene11380-v1.0-hybrid, gene19779-v1.0-hybrid, gene15932-v1.0-hybrid, gene03312-v1.0-hybrid, gene00614-v1.0-hybrid, gene25716-v1.0-hybrid, gene12632-v1.0-hybrid, gene17460-v1.0-hybrid, gene06006-v1.0-hybrid, gene29779-v1.0-hybrid,
gene10594-v1.0-hybrid, gene14038-v1.0-hybrid, gene16915-v1.0-hybrid, gene03591-v1.0-hybrid, gene25802-v1.0-hybrid, gene01570-v1.0-hybrid, gene30831-v1.0-hybrid, gene23689-v1.0-hybrid, gene25634-v1.0-hybrid, gene05848-v1.0-hybrid, gene28017-v1.0-hybrid, gene12648-v1.0-hybrid, gene17597-v1.0-hybrid, gene20592-v1.0-hybrid, gene29787-v1.0-hybrid, gene32352-v1.0-hybrid, gene24108-v1.0-hybrid, gene25055-v1.0-hybrid, gene04845-v1.0-hybrid, gene26128-v1.0-hybrid, gene21803-v1.0-hybrid, gene13801-v1.0-hybrid, gene19968-v1.0-hybrid, gene31088-v1.0-hybrid, gene14792-v1.0-hybrid,
gene29193-v1.0-hybrid, gene15223-v1.0-hybrid, gene06335-v1.0-hybrid, gene34595-v1.0-hybrid, gene30085-v1.0-hybrid, gene14027-v1.0-hybrid, gene32678-v1.0-hybrid, gene28636-v1.0-hybrid, gene29574-v1.0-hybrid, gene27683-v1.0-hybrid, gene13291-v1.0-hybrid, gene30699-v1.0-hybrid, gene13482-v1.0-hybrid, gene33943-v1.0-hybrid, gene22784-v1.0-hybrid, gene05070-v1.0-hybrid, gene01438-v1.0-hybrid, gene10740-v1.0-hybrid, gene15517-v1.0-hybrid, gene14638-v1.0-hybrid, gene11311-v1.0-hybrid, gene16883-v1.0-hybrid, gene12284-v1.0-hybrid, gene10338-v1.0-hybrid, gene34899-v1.0-hybrid,
gene18520-v1.0-hybrid, gene26871-v1.0-hybrid, gene20353-v1.0-hybrid, gene06160-v1.0-hybrid, gene19885-v1.0-hybrid, gene06879-v1.0-hybrid, gene25192-v1.0-hybrid, gene03646-v1.0-hybrid, gene09156-v1.0-hybrid, gene26862-v1.0-hybrid, gene31014-v1.0-hybrid, gene20576-v1.0-hybrid, gene07363-v1.0-hybrid, gene17078-v1.0-hybrid, gene17713-v1.0-hybrid, gene32641-v1.0-hybrid, gene13432-v1.0-hybrid, gene15234-v1.0-hybrid, gene27189-v1.0-hybrid, gene12039-v1.0-hybrid, gene23597-v1.0-hybrid, gene24856-v1.0-hybrid, gene09201-v1.0-hybrid, gene00162-v1.0-hybrid, gene14884-v1.0-hybrid,
gene21612-v1.0-hybrid, gene25996-v1.0-hybrid, gene05868-v1.0-hybrid, gene16582-v1.0-hybrid, gene24364-v1.0-hybrid, gene11848-v1.0-hybrid, gene16982-v1.0-hybrid, gene24418-v1.0-hybrid, gene34264-v1.0-hybrid, gene31058-v1.0-hybrid, gene27639-v1.0-hybrid, gene02317-v1.0-hybrid, gene11323-v1.0-hybrid, gene01169-v1.0-hybrid, gene06415-v1.0-hybrid, gene16717-v1.0-hybrid, gene03180-v1.0-hybrid, gene28402-v1.0-hybrid, gene24605-v1.0-hybrid, gene17453-v1.0-hybrid, gene20258-v1.0-hybrid, gene03098-v1.0-hybrid, gene30971-v1.0-hybrid, gene10639-v1.0-hybrid, gene13981-v1.0-hybrid,
gene01723-v1.0-hybrid, gene18450-v1.0-hybrid, gene20396-v1.0-hybrid, gene01120-v1.0-hybrid, gene27084-v1.0-hybrid, gene06567-v1.0-hybrid, gene05050-v1.0-hybrid, gene20457-v1.0-hybrid, gene08204-v1.0-hybrid, gene13366-v1.0-hybrid, gene12630-v1.0-hybrid, gene34564-v1.0-hybrid, gene02690-v1.0-hybrid, gene03139-v1.0-hybrid, gene18385-v1.0-hybrid, gene08798-v1.0-hybrid, gene24495-v1.0-hybrid, gene02021-v1.0-hybrid, gene30870-v1.0-hybrid, gene03350-v1.0-hybrid, gene10970-v1.0-hybrid, gene19886-v1.0-hybrid, gene24188-v1.0-hybrid, gene11461-v1.0-hybrid, gene15774-v1.0-hybrid,
gene14040-v1.0-hybrid, gene10589-v1.0-hybrid, gene28038-v1.0-hybrid, gene34809-v1.0-hybrid, gene17162-v1.0-hybrid, gene29640-v1.0-hybrid, gene26324-v1.0-hybrid, gene10949-v1.0-hybrid, gene03870-v1.0-hybrid, gene18828-v1.0-hybrid, gene30021-v1.0-hybrid, gene13002-v1.0-hybrid, gene11140-v1.0-hybrid, gene04234-v1.0-hybrid, gene11752-v1.0-hybrid, gene27217-v1.0-hybrid, gene31847-v1.0-hybrid, gene22729-v1.0-hybrid, gene16018-v1.0-hybrid, gene08374-v1.0-hybrid, gene12049-v1.0-hybrid, gene27959-v1.0-hybrid, gene13730-v1.0-hybrid, gene11399-v1.0-hybrid, gene32120-v1.0-hybrid,
gene09411-v1.0-hybrid, gene05510-v1.0-hybrid, gene30252-v1.0-hybrid, gene02067-v1.0-hybrid, gene18473-v1.0-hybrid, gene12003-v1.0-hybrid, gene26193-v1.0-hybrid, gene26058-v1.0-hybrid, gene13385-v1.0-hybrid, gene19837-v1.0-hybrid, gene19457-v1.0-hybrid, gene29327-v1.0-hybrid, gene16010-v1.0-hybrid, gene08218-v1.0-hybrid, gene19585-v1.0-hybrid, gene17806-v1.0-hybrid, gene07426-v1.0-hybrid, gene23977-v1.0-hybrid, gene16405-v1.0-hybrid, gene11653-v1.0-hybrid, gene03097-v1.0-hybrid, gene09507-v1.0-hybrid, gene10792-v1.0-hybrid, gene13240-v1.0-hybrid, gene30045-v1.0-hybrid,
gene09294-v1.0-hybrid, gene28433-v1.0-hybrid, gene18790-v1.0-hybrid, gene05659-v1.0-hybrid, gene26957-v1.0-hybrid, gene21983-v1.0-hybrid, gene29345-v1.0-hybrid, gene14770-v1.0-hybrid, gene31091-v1.0-hybrid, gene22186-v1.0-hybrid, gene02173-v1.0-hybrid, gene15419-v1.0-hybrid, gene12359-v1.0-hybrid, gene01470-v1.0-hybrid, gene17038-v1.0-hybrid, gene08564-v1.0-hybrid, gene05224-v1.0-hybrid, gene08971-v1.0-hybrid, gene24823-v1.0-hybrid, gene12367-v1.0-hybrid, gene00190-v1.0-hybrid, gene32332-v1.0-hybrid, gene22445-v1.0-hybrid, gene31553-v1.0-hybrid, gene01280-v1.0-hybrid,
gene08130-v1.0-hybrid, gene19339-v1.0-hybrid, gene04464-v1.0-hybrid, gene05743-v1.0-hybrid, gene09290-v1.0-hybrid, gene14801-v1.0-hybrid, gene33928-v1.0-hybrid, gene25571-v1.0-hybrid, gene00203-v1.0-hybrid, gene14160-v1.0-hybrid, gene17275-v1.0-hybrid, gene08477-v1.0-hybrid, gene11110-v1.0-hybrid, gene19598-v1.0-hybrid, gene16888-v1.0-hybrid, gene15761-v1.0-hybrid, gene26705-v1.0-hybrid, gene23728-v1.0-hybrid, gene02454-v1.0-hybrid, gene25456-v1.0-hybrid, gene24399-v1.0-hybrid, gene15751-v1.0-hybrid, gene07709-v1.0-hybrid, gene25948-v1.0-hybrid, gene02316-v1.0-hybrid,
gene25924-v1.0-hybrid, gene23478-v1.0-hybrid, gene24769-v1.0-hybrid, gene26944-v1.0-hybrid, gene17976-v1.0-hybrid, gene22818-v1.0-hybrid, gene22566-v1.0-hybrid, gene02255-v1.0-hybrid, gene09922-v1.0-hybrid, gene12426-v1.0-hybrid, gene08568-v1.0-hybrid, gene23970-v1.0-hybrid, gene11018-v1.0-hybrid, gene12540-v1.0-hybrid, gene10332-v1.0-hybrid, gene32452-v1.0-hybrid, gene02254-v1.0-hybrid, gene02443-v1.0-hybrid, gene07531-v1.0-hybrid, gene34494-v1.0-hybrid, gene20129-v1.0-hybrid, gene08131-v1.0-hybrid, gene05209-v1.0-hybrid, gene23451-v1.0-hybrid, gene16270-v1.0-hybrid,
gene24808-v1.0-hybrid, gene08107-v1.0-hybrid, gene07742-v1.0-hybrid, gene18363-v1.0-hybrid, gene00092-v1.0-hybrid, gene05457-v1.0-hybrid, gene32224-v1.0-hybrid, gene10986-v1.0-hybrid, gene00578-v1.0-hybrid, gene21552-v1.0-hybrid, gene16413-v1.0-hybrid, gene23354-v1.0-hybrid, gene23119-v1.0-hybrid, gene26829-v1.0-hybrid, gene05198-v1.0-hybrid, gene06045-v1.0-hybrid, gene21500-v1.0-hybrid, gene24000-v1.0-hybrid, gene27941-v1.0-hybrid, gene09887-v1.0-hybrid, gene28524-v1.0-hybrid, gene05857-v1.0-hybrid, gene24403-v1.0-hybrid, gene24948-v1.0-hybrid, gene31180-v1.0-hybrid,
gene32590-v1.0-hybrid, gene18150-v1.0-hybrid, gene12829-v1.0-hybrid, gene18532-v1.0-hybrid, gene12099-v1.0-hybrid, gene23777-v1.0-hybrid, gene18278-v1.0-hybrid, gene24046-v1.0-hybrid, gene00741-v1.0-hybrid, gene16478-v1.0-hybrid, gene24103-v1.0-hybrid, gene09512-v1.0-hybrid, gene01814-v1.0-hybrid, gene34161-v1.0-hybrid, gene02457-v1.0-hybrid, gene05642-v1.0-hybrid, gene03669-v1.0-hybrid, gene27461-v1.0-hybrid, gene16928-v1.0-hybrid, gene14647-v1.0-hybrid, gene01581-v1.0-hybrid, gene35191-v1.0-hybrid, gene31881-v1.0-hybrid, gene28751-v1.0-hybrid, gene30937-v1.0-hybrid,
gene31149-v1.0-hybrid, gene18251-v1.0-hybrid, gene28216-v1.0-hybrid, gene21565-v1.0-hybrid, gene18924-v1.0-hybrid, gene09145-v1.0-hybrid, gene21833-v1.0-hybrid, gene00946-v1.0-hybrid, gene22679-v1.0-hybrid, gene02552-v1.0-hybrid, gene00521-v1.0-hybrid, gene13184-v1.0-hybrid, gene29803-v1.0-hybrid, gene27137-v1.0-hybrid, gene25165-v1.0-hybrid, gene27698-v1.0-hybrid, gene34462-v1.0-hybrid, gene09762-v1.0-hybrid, gene17140-v1.0-hybrid, gene08508-v1.0-hybrid, gene01911-v1.0-hybrid, gene22540-v1.0-hybrid, gene03907-v1.0-hybrid, gene20550-v1.0-hybrid, gene21615-v1.0-hybrid,
gene19584-v1.0-hybrid, gene28661-v1.0-hybrid, gene12371-v1.0-hybrid, gene12669-v1.0-hybrid, gene25686-v1.0-hybrid, gene31763-v1.0-hybrid, gene31365-v1.0-hybrid, gene13575-v1.0-hybrid, gene05742-v1.0-hybrid, gene14060-v1.0-hybrid, gene03326-v1.0-hybrid, gene13609-v1.0-hybrid, gene00730-v1.0-hybrid, gene18062-v1.0-hybrid, gene19670-v1.0-hybrid, gene29836-v1.0-hybrid, gene07606-v1.0-hybrid, gene15525-v1.0-hybrid, gene02413-v1.0-hybrid, gene32126-v1.0-hybrid, gene24807-v1.0-hybrid, gene00890-v1.0-hybrid, gene10702-v1.0-hybrid, gene22597-v1.0-hybrid, gene32488-v1.0-hybrid,
gene20348-v1.0-hybrid, gene15755-v1.0-hybrid, gene26861-v1.0-hybrid, gene21922-v1.0-hybrid, gene04985-v1.0-hybrid, gene05107-v1.0-hybrid, gene28913-v1.0-hybrid, gene26103-v1.0-hybrid, gene18293-v1.0-hybrid, gene12568-v1.0-hybrid, gene06824-v1.0-hybrid, gene13939-v1.0-hybrid, gene07572-v1.0-hybrid, gene18827-v1.0-hybrid, gene26198-v1.0-hybrid, gene30858-v1.0-hybrid, gene30006-v1.0-hybrid, gene07991-v1.0-hybrid, gene20338-v1.0-hybrid, gene29631-v1.0-hybrid, gene32080-v1.0-hybrid, gene34380-v1.0-hybrid, gene32692-v1.0-hybrid, gene08162-v1.0-hybrid, gene25003-v1.0-hybrid,
gene01451-v1.0-hybrid, gene03319-v1.0-hybrid, gene29890-v1.0-hybrid, gene08863-v1.0-hybrid, gene06623-v1.0-hybrid, gene23140-v1.0-hybrid, gene05614-v1.0-hybrid, gene22325-v1.0-hybrid, gene03061-v1.0-hybrid, gene11559-v1.0-hybrid, gene29743-v1.0-hybrid, gene28282-v1.0-hybrid, gene31262-v1.0-hybrid, gene27405-v1.0-hybrid, gene20759-v1.0-hybrid, gene17578-v1.0-hybrid, gene17868-v1.0-hybrid, gene01875-v1.0-hybrid, gene15260-v1.0-hybrid, gene02199-v1.0-hybrid, gene19473-v1.0-hybrid, gene17389-v1.0-hybrid, gene10668-v1.0-hybrid, gene25445-v1.0-hybrid, gene33960-v1.0-hybrid,
gene08432-v1.0-hybrid, gene29610-v1.0-hybrid, gene02000-v1.0-hybrid, gene26342-v1.0-hybrid, gene00588-v1.0-hybrid, gene27963-v1.0-hybrid, gene28837-v1.0-hybrid, gene15506-v1.0-hybrid, gene16807-v1.0-hybrid, gene09944-v1.0-hybrid, gene21414-v1.0-hybrid, gene06070-v1.0-hybrid, gene02526-v1.0-hybrid, gene21327-v1.0-hybrid, gene27000-v1.0-hybrid, gene34364-v1.0-hybrid, gene08875-v1.0-hybrid, gene27795-v1.0-hybrid, gene10973-v1.0-hybrid, gene09898-v1.0-hybrid, gene20593-v1.0-hybrid, gene09535-v1.0-hybrid, gene19921-v1.0-hybrid, gene14229-v1.0-hybrid, gene17431-v1.0-hybrid,
gene16857-v1.0-hybrid, gene01330-v1.0-hybrid, gene08173-v1.0-hybrid, gene05826-v1.0-hybrid, gene07976-v1.0-hybrid, gene08478-v1.0-hybrid, gene16835-v1.0-hybrid, gene14721-v1.0-hybrid, gene00340-v1.0-hybrid, gene27741-v1.0-hybrid, gene09899-v1.0-hybrid, gene31925-v1.0-hybrid, gene25007-v1.0-hybrid, gene01636-v1.0-hybrid, gene25746-v1.0-hybrid, gene27457-v1.0-hybrid, gene27376-v1.0-hybrid, gene10618-v1.0-hybrid, gene05753-v1.0-hybrid, gene22398-v1.0-hybrid, gene21709-v1.0-hybrid, gene03704-v1.0-hybrid, gene19266-v1.0-hybrid, gene16371-v1.0-hybrid, gene08987-v1.0-hybrid,
gene30559-v1.0-hybrid, gene14522-v1.0-hybrid, gene26787-v1.0-hybrid, gene20141-v1.0-hybrid, gene29686-v1.0-hybrid, gene23703-v1.0-hybrid, gene11626-v1.0-hybrid, gene21109-v1.0-hybrid, gene25488-v1.0-hybrid, gene27044-v1.0-hybrid, gene25270-v1.0-hybrid, gene07408-v1.0-hybrid, gene34583-v1.0-hybrid, gene27617-v1.0-hybrid, gene26525-v1.0-hybrid, gene20916-v1.0-hybrid, gene20249-v1.0-hybrid, gene22052-v1.0-hybrid, gene32263-v1.0-hybrid, gene26323-v1.0-hybrid, gene23759-v1.0-hybrid, gene23090-v1.0-hybrid, gene24849-v1.0-hybrid, gene32081-v1.0-hybrid, gene21758-v1.0-hybrid,
gene14094-v1.0-hybrid, gene00249-v1.0-hybrid, gene06171-v1.0-hybrid, gene21065-v1.0-hybrid, gene28929-v1.0-hybrid, gene15025-v1.0-hybrid, gene08581-v1.0-hybrid, gene06115-v1.0-hybrid, gene13341-v1.0-hybrid, gene29807-v1.0-hybrid, gene00481-v1.0-hybrid, gene10183-v1.0-hybrid, gene14855-v1.0-hybrid, gene19384-v1.0-hybrid, gene25079-v1.0-hybrid, gene30305-v1.0-hybrid, gene02098-v1.0-hybrid, gene17185-v1.0-hybrid, gene01533-v1.0-hybrid, gene10705-v1.0-hybrid, gene21438-v1.0-hybrid, gene11697-v1.0-hybrid, gene27019-v1.0-hybrid, gene28319-v1.0-hybrid, gene14064-v1.0-hybrid,
gene14307-v1.0-hybrid, gene21637-v1.0-hybrid, gene26346-v1.0-hybrid, gene15544-v1.0-hybrid, gene22819-v1.0-hybrid, gene01558-v1.0-hybrid, gene12865-v1.0-hybrid, gene05047-v1.0-hybrid, gene13703-v1.0-hybrid, gene09972-v1.0-hybrid, gene06785-v1.0-hybrid, gene09295-v1.0-hybrid, gene11773-v1.0-hybrid, gene09435-v1.0-hybrid, gene18462-v1.0-hybrid, gene23846-v1.0-hybrid, gene20856-v1.0-hybrid, gene31502-v1.0-hybrid, gene26741-v1.0-hybrid, gene09436-v1.0-hybrid, gene25606-v1.0-hybrid, gene09931-v1.0-hybrid, gene29682-v1.0-hybrid, gene23404-v1.0-hybrid, gene01974-v1.0-hybrid,
gene09122-v1.0-hybrid, gene12177-v1.0-hybrid, gene33878-v1.0-hybrid, gene29804-v1.0-hybrid, gene10580-v1.0-hybrid, gene29519-v1.0-hybrid, gene02241-v1.0-hybrid, gene15771-v1.0-hybrid, gene30415-v1.0-hybrid, gene23350-v1.0-hybrid, gene34744-v1.0-hybrid, gene27672-v1.0-hybrid, gene11013-v1.0-hybrid, gene12980-v1.0-hybrid, gene06768-v1.0-hybrid, gene14039-v1.0-hybrid, gene10597-v1.0-hybrid, gene25612-v1.0-hybrid, gene29172-v1.0-hybrid, gene12670-v1.0-hybrid, gene21837-v1.0-hybrid, gene17637-v1.0-hybrid, gene34390-v1.0-hybrid, gene00113-v1.0-hybrid, gene10194-v1.0-hybrid,
gene28254-v1.0-hybrid, gene16990-v1.0-hybrid, gene23749-v1.0-hybrid, gene18228-v1.0-hybrid, gene30494-v1.0-hybrid, gene30277-v1.0-hybrid, gene12990-v1.0-hybrid, gene00822-v1.0-hybrid, gene17715-v1.0-hybrid, gene01958-v1.0-hybrid, gene06578-v1.0-hybrid, gene10062-v1.0-hybrid, gene34614-v1.0-hybrid, gene27529-v1.0-hybrid, gene32253-v1.0-hybrid, gene14895-v1.0-hybrid, gene11178-v1.0-hybrid, gene12764-v1.0-hybrid, gene17603-v1.0-hybrid, gene09465-v1.0-hybrid, gene27139-v1.0-hybrid, gene26131-v1.0-hybrid, gene26365-v1.0-hybrid, gene14059-v1.0-hybrid, gene13476-v1.0-hybrid,
gene11631-v1.0-hybrid, gene08585-v1.0-hybrid, gene31429-v1.0-hybrid, gene11277-v1.0-hybrid, gene05754-v1.0-hybrid, gene05705-v1.0-hybrid, gene23194-v1.0-hybrid, gene30571-v1.0-hybrid, gene14665-v1.0-hybrid, gene13466-v1.0-hybrid, gene17625-v1.0-hybrid, gene13982-v1.0-hybrid, gene13538-v1.0-hybrid, gene06371-v1.0-hybrid, gene12767-v1.0-hybrid, gene34967-v1.0-hybrid, gene16007-v1.0-hybrid, gene01351-v1.0-hybrid, gene18451-v1.0-hybrid, gene31703-v1.0-hybrid, gene18881-v1.0-hybrid, gene23207-v1.0-hybrid, gene00582-v1.0-hybrid, gene29007-v1.0-hybrid, gene32604-v1.0-hybrid,
gene26082-v1.0-hybrid, gene09939-v1.0-hybrid, gene03117-v1.0-hybrid, gene04869-v1.0-hybrid, gene07683-v1.0-hybrid, gene24928-v1.0-hybrid, gene30992-v1.0-hybrid, gene08527-v1.0-hybrid, gene33967-v1.0-hybrid, gene19538-v1.0-hybrid, gene11215-v1.0-hybrid, gene18207-v1.0-hybrid, gene34677-v1.0-hybrid, gene31280-v1.0-hybrid, gene26159-v1.0-hybrid, gene30739-v1.0-hybrid, gene24094-v1.0-hybrid, gene35158-v1.0-hybrid, gene32556-v1.0-hybrid, gene14491-v1.0-hybrid, gene28725-v1.0-hybrid, gene06750-v1.0-hybrid, gene08768-v1.0-hybrid, gene11469-v1.0-hybrid, gene13328-v1.0-hybrid,
gene34793-v1.0-hybrid, gene14274-v1.0-hybrid, gene15154-v1.0-hybrid, gene23040-v1.0-hybrid, gene23475-v1.0-hybrid, gene12502-v1.0-hybrid, gene08648-v1.0-hybrid, gene26920-v1.0-hybrid, gene15228-v1.0-hybrid, gene18168-v1.0-hybrid, gene13924-v1.0-hybrid, gene31744-v1.0-hybrid, gene15300-v1.0-hybrid, gene12904-v1.0-hybrid, gene19721-v1.0-hybrid, gene04272-v1.0-hybrid, gene21307-v1.0-hybrid, gene06433-v1.0-hybrid, gene12069-v1.0-hybrid, gene05895-v1.0-hybrid, gene30445-v1.0-hybrid, gene02489-v1.0-hybrid, gene27378-v1.0-hybrid, gene03519-v1.0-hybrid, gene04900-v1.0-hybrid,
gene18492-v1.0-hybrid, gene06633-v1.0-hybrid, gene24637-v1.0-hybrid, gene14085-v1.0-hybrid, gene17461-v1.0-hybrid, gene26946-v1.0-hybrid, gene18157-v1.0-hybrid, gene30627-v1.0-hybrid, gene15539-v1.0-hybrid, gene01162-v1.0-hybrid, gene23101-v1.0-hybrid, gene16996-v1.0-hybrid, gene12012-v1.0-hybrid, gene32474-v1.0-hybrid, gene06603-v1.0-hybrid, gene12459-v1.0-hybrid, gene22264-v1.0-hybrid, gene00558-v1.0-hybrid, gene28830-v1.0-hybrid, gene03087-v1.0-hybrid, gene27503-v1.0-hybrid, gene03226-v1.0-hybrid, gene30803-v1.0-hybrid, gene01936-v1.0-hybrid, gene04402-v1.0-hybrid,
gene21155-v1.0-hybrid, gene00129-v1.0-hybrid, gene13257-v1.0-hybrid, gene19856-v1.0-hybrid, gene09179-v1.0-hybrid, gene02140-v1.0-hybrid, gene26613-v1.0-hybrid, gene07423-v1.0-hybrid, gene19107-v1.0-hybrid, gene30506-v1.0-hybrid, gene15821-v1.0-hybrid, gene32455-v1.0-hybrid, gene21716-v1.0-hybrid, gene22467-v1.0-hybrid, gene19977-v1.0-hybrid, gene34471-v1.0-hybrid, gene20709-v1.0-hybrid, gene24834-v1.0-hybrid, gene17498-v1.0-hybrid, gene19895-v1.0-hybrid, gene09278-v1.0-hybrid, gene06078-v1.0-hybrid, gene04872-v1.0-hybrid, gene28047-v1.0-hybrid, gene07664-v1.0-hybrid,
gene26776-v1.0-hybrid, gene12501-v1.0-hybrid, gene20973-v1.0-hybrid, gene16797-v1.0-hybrid, gene33996-v1.0-hybrid, gene18350-v1.0-hybrid, gene05835-v1.0-hybrid, gene28114-v1.0-hybrid, gene16966-v1.0-hybrid, gene01784-v1.0-hybrid, gene14489-v1.0-hybrid, gene12264-v1.0-hybrid, gene07624-v1.0-hybrid, gene10368-v1.0-hybrid, gene12807-v1.0-hybrid, gene01261-v1.0-hybrid, gene17313-v1.0-hybrid, gene01086-v1.0-hybrid, gene11216-v1.0-hybrid, gene11324-v1.0-hybrid, gene13545-v1.0-hybrid, gene11495-v1.0-hybrid, gene13846-v1.0-hybrid, gene18364-v1.0-hybrid, gene21594-v1.0-hybrid,
gene32420-v1.0-hybrid, gene12790-v1.0-hybrid, gene27798-v1.0-hybrid, gene12256-v1.0-hybrid, gene21490-v1.0-hybrid, gene22081-v1.0-hybrid, gene15992-v1.0-hybrid, gene27466-v1.0-hybrid, gene06297-v1.0-hybrid, gene31749-v1.0-hybrid, gene31485-v1.0-hybrid, gene28710-v1.0-hybrid, gene31940-v1.0-hybrid, gene02218-v1.0-hybrid, gene06387-v1.0-hybrid, gene01512-v1.0-hybrid, gene15322-v1.0-hybrid, gene08018-v1.0-hybrid, gene17752-v1.0-hybrid, gene34366-v1.0-hybrid, gene17673-v1.0-hybrid, gene26978-v1.0-hybrid, gene23646-v1.0-hybrid, gene31846-v1.0-hybrid, gene25547-v1.0-hybrid,
gene24833-v1.0-hybrid, gene01278-v1.0-hybrid, gene08501-v1.0-hybrid, gene10746-v1.0-hybrid, gene22696-v1.0-hybrid, gene00952-v1.0-hybrid, gene30353-v1.0-hybrid, gene11903-v1.0-hybrid, gene00848-v1.0-hybrid, gene29066-v1.0-hybrid, gene07776-v1.0-hybrid, gene03765-v1.0-hybrid, gene13371-v1.0-hybrid, gene00754-v1.0-hybrid, gene03572-v1.0-hybrid, gene23583-v1.0-hybrid, gene09412-v1.0-hybrid, gene00746-v1.0-hybrid, gene16955-v1.0-hybrid, gene28437-v1.0-hybrid, gene00334-v1.0-hybrid, gene31340-v1.0-hybrid, gene31447-v1.0-hybrid, gene10745-v1.0-hybrid, gene09313-v1.0-hybrid,
gene08672-v1.0-hybrid, gene17060-v1.0-hybrid, gene14771-v1.0-hybrid, gene34239-v1.0-hybrid, gene05755-v1.0-hybrid, gene21572-v1.0-hybrid, gene30868-v1.0-hybrid, gene28982-v1.0-hybrid, gene06875-v1.0-hybrid, gene15326-v1.0-hybrid, gene29875-v1.0-hybrid, gene32107-v1.0-hybrid, gene31051-v1.0-hybrid, gene31249-v1.0-hybrid, gene25394-v1.0-hybrid, gene18630-v1.0-hybrid, gene11238-v1.0-hybrid, gene28652-v1.0-hybrid, gene31404-v1.0-hybrid, gene17711-v1.0-hybrid, gene04947-v1.0-hybrid, gene28220-v1.0-hybrid, gene21475-v1.0-hybrid, gene24530-v1.0-hybrid, gene19591-v1.0-hybrid,
gene26224-v1.0-hybrid, gene20325-v1.0-hybrid, gene28741-v1.0-hybrid, gene26079-v1.0-hybrid, gene06749-v1.0-hybrid, gene07583-v1.0-hybrid, gene26752-v1.0-hybrid, gene23379-v1.0-hybrid, gene13504-v1.0-hybrid, gene29301-v1.0-hybrid, gene22941-v1.0-hybrid, gene21139-v1.0-hybrid, gene13834-v1.0-hybrid, gene01785-v1.0-hybrid, gene08656-v1.0-hybrid, gene12427-v1.0-hybrid, gene14865-v1.0-hybrid, gene13023-v1.0-hybrid, gene15824-v1.0-hybrid, gene28441-v1.0-hybrid, gene12880-v1.0-hybrid, gene03571-v1.0-hybrid, gene13661-v1.0-hybrid, gene01236-v1.0-hybrid, gene13130-v1.0-hybrid,
gene29143-v1.0-hybrid, gene34542-v1.0-hybrid, gene08243-v1.0-hybrid, gene34552-v1.0-hybrid, gene29321-v1.0-hybrid, gene15996-v1.0-hybrid, gene24468-v1.0-hybrid, gene18855-v1.0-hybrid, gene23129-v1.0-hybrid, gene10563-v1.0-hybrid, gene00321-v1.0-hybrid, gene31261-v1.0-hybrid, gene21588-v1.0-hybrid, gene11331-v1.0-hybrid, gene32043-v1.0-hybrid, gene13675-v1.0-hybrid, gene28232-v1.0-hybrid, gene31927-v1.0-hybrid, gene30869-v1.0-hybrid, gene21418-v1.0-hybrid, gene07535-v1.0-hybrid, gene13180-v1.0-hybrid, gene02488-v1.0-hybrid, gene32175-v1.0-hybrid, gene03467-v1.0-hybrid,
gene11855-v1.0-hybrid, gene14126-v1.0-hybrid, gene16702-v1.0-hybrid, gene09056-v1.0-hybrid, gene11628-v1.0-hybrid, gene28018-v1.0-hybrid, gene00455-v1.0-hybrid, gene31586-v1.0-hybrid, gene02302-v1.0-hybrid, gene23997-v1.0-hybrid, gene30442-v1.0-hybrid, gene02287-v1.0-hybrid, gene01325-v1.0-hybrid, gene34443-v1.0-hybrid, gene21587-v1.0-hybrid, gene20855-v1.0-hybrid, gene29753-v1.0-hybrid, gene32401-v1.0-hybrid, gene08692-v1.0-hybrid, gene19908-v1.0-hybrid, gene11763-v1.0-hybrid, gene13704-v1.0-hybrid, gene01637-v1.0-hybrid, gene03914-v1.0-hybrid, gene26093-v1.0-hybrid,
gene01646-v1.0-hybrid, gene03131-v1.0-hybrid, gene28870-v1.0-hybrid, gene08056-v1.0-hybrid, gene33868-v1.0-hybrid, gene24546-v1.0-hybrid, gene09134-v1.0-hybrid, gene13411-v1.0-hybrid, gene22147-v1.0-hybrid, gene15399-v1.0-hybrid, gene18979-v1.0-hybrid, gene11308-v1.0-hybrid, gene31329-v1.0-hybrid, gene10272-v1.0-hybrid, gene25536-v1.0-hybrid, gene07384-v1.0-hybrid
